Organism: Tripterygium wilfordii
Source: MapMan bin assignment (PLAZA 5.0)

Genes assigned to this bin (1):
- TWI81G0988

MapMan bin: Protein biosynthesis > organelle machinery > plastidial ribosome > small ribosomal subunit proteome > component psRPS6
Identifier: 17.7.2.2.6
Parent bin: Protein biosynthesis > organelle machinery > plastidial ribosome > small ribosomal subunit proteome
